# Thiamine metabolism - Rosistilla oblonga
KEGG pathway rol00730
Organism: Rosistilla oblonga (Prokaryotes > Bacteria > Planctomycetota > Rosistilla)
Projected from a reference pathway through KEGG orthologs, so not all of it need apply to this organism.
Class: Metabolism > Metabolism of cofactors and vitamins

## Thiamine biosynthesis, prokaryotes, AIR (+ DXP/glycine) => TMP/TPP (module M00895, partly present)
1. Sulfur-carrier protein => Adenylyl-[sulfur-carrier protein]. Reaction R07459. No gene is listed for this step.
2. Adenylyl-[sulfur-carrier protein] => Thiocarboxy-[sulfur-carrier protein]. Reaction R07461. No gene is listed for this step.
3. New starting compound: Glycine => Iminoglycine. Glycine + Oxygen <=> Iminoglycine + Hydrogen peroxide (R07463, EC 1.4.3.19). Catalysed by glycine oxidase: hcnC (CA51_08520).
4. 1-Deoxy-D-xylulose 5-phosphate + Iminoglycine + Thiocarboxy-[sulfur-carrier protein] => 2-[(2R,5Z)-2-Carboxy-4-methylthiazol-5(2H)-ylidene]ethyl phosphate. 1-Deoxy-D-xylulose 5-phosphate + Iminoglycine + Thiocarboxy-[sulfur-carrier protein] <=> 2-[(2R,5Z)-2-Carboxy-4-methylthiazol-5(2H)-ylidene]ethyl phosphate + Sulfur-carrier protein + 2 H2O (R10247, EC 2.8.1.10). Catalysed by thiazole synthase: thiG (CA51_23610).
5. 2-[(2R,5Z)-2-Carboxy-4-methylthiazol-5(2H)-ylidene]ethyl phosphate => 2-(2-Carboxy-4-methylthiazol-5-yl)ethyl phosphate. Reaction R09977. No gene is listed for this step.
6. New starting compound: Aminoimidazole ribotide => 4-Amino-2-methyl-5-(phosphooxymethyl)pyrimidine. Aminoimidazole ribotide + S-Adenosyl-L-methionine <=> 4-Amino-2-methyl-5-(phosphooxymethyl)pyrimidine + 5'-Deoxyadenosine + L-Methionine + Formate + CO (R03472, EC 4.1.99.17). Catalysed by phosphomethylpyrimidine synthase: thiC (CA51_09080).
7. 4-Amino-2-methyl-5-(phosphooxymethyl)pyrimidine => 4-Amino-5-hydroxymethyl-2-methylpyrimidine diphosphate. ATP + 4-Amino-2-methyl-5-(phosphooxymethyl)pyrimidine <=> ADP + 4-Amino-5-hydroxymethyl-2-methylpyrimidine diphosphate (R04509, EC 2.7.4.7). Catalysed by hydroxymethylpyrimidine/phosphomethylpyrimidine kinase: thiD (CA51_22720).
8. 4-Amino-5-hydroxymethyl-2-methylpyrimidine diphosphate + 2-(2-Carboxy-4-methylthiazol-5-yl)ethyl phosphate => Thiamin monophosphate. 4-Amino-5-hydroxymethyl-2-methylpyrimidine diphosphate + 2-(2-Carboxy-4-methylthiazol-5-yl)ethyl phosphate <=> Thiamin monophosphate + Diphosphate + CO2 (R10712, EC 2.5.1.3). Catalysed by thiamine-phosphate pyrophosphorylase: thiE (CA51_01720).
9. Thiamin monophosphate => Thiamin diphosphate. ATP + Thiamin monophosphate <=> ADP + Thiamin diphosphate (R00617, EC 2.7.4.16). Catalysed by thiamine-monophosphate kinase: thiL (CA51_11350).

## Thiamine salvage pathway, HMP/HET => TMP (module M00899, partly present)
1. 5-(2-Hydroxyethyl)-4-methylthiazole => 4-Methyl-5-(2-phosphooxyethyl)thiazole. Reaction R04448. No gene is listed for this step.
2. New starting compound: 4-Amino-5-hydroxymethyl-2-methylpyrimidine => 4-Amino-2-methyl-5-(phosphooxymethyl)pyrimidine. ATP + 4-Amino-5-hydroxymethyl-2-methylpyrimidine <=> ADP + 4-Amino-2-methyl-5-(phosphooxymethyl)pyrimidine (R03471, EC 2.7.1.49). Catalysed by hydroxymethylpyrimidine/phosphomethylpyrimidine kinase: thiD.
3. 4-Amino-2-methyl-5-(phosphooxymethyl)pyrimidine => 4-Amino-5-hydroxymethyl-2-methylpyrimidine diphosphate. Reaction R04509 (thiD), as in step 7 of module M00895.
4. 4-Amino-5-hydroxymethyl-2-methylpyrimidine diphosphate + 4-Methyl-5-(2-phosphooxyethyl)thiazole => Thiamin monophosphate. 4-Amino-5-hydroxymethyl-2-methylpyrimidine diphosphate + 4-Methyl-5-(2-phosphooxyethyl)thiazole <=> Diphosphate + Thiamin monophosphate (R03223, EC 2.5.1.3). Catalysed by thiamine-phosphate pyrophosphorylase: thiE.

## Further reactions
* Thiamin monophosphate => Thiamine. Thiamin monophosphate + H2O <=> Thiamine + Orthophosphate (R02135, EC 3.1.3.1, 3.1.3.100). Catalysed by alkaline phosphatase: phoA_1 (CA51_20510), phoB_1 (CA51_31070); ribosome biogenesis GTPase / thiamine phosphate phosphatase: rsgA (CA51_12150).
* Thiamin diphosphate => Thiamin monophosphate. Thiamin diphosphate + H2O <=> Thiamin monophosphate + Orthophosphate (R00615, EC 3.6.1.-). Catalysed by ribosome biogenesis GTPase / thiamine phosphate phosphatase: rsgA.
* Thiamin diphosphate => Thiamin triphosphate. Thiamin diphosphate + ADP <=> Thiamin triphosphate + AMP (R11319, EC 2.7.4.3). Catalysed by adenylate kinase: adk_2 (CA51_18220), adk_3 (CA51_45070).
* D-Glyceraldehyde 3-phosphate + Pyruvate => 1-Deoxy-D-xylulose 5-phosphate. Pyruvate + D-Glyceraldehyde 3-phosphate <=> 1-Deoxy-D-xylulose 5-phosphate + CO2 (R05636, EC 2.2.1.7). Catalysed by 1-deoxy-D-xylulose-5-phosphate synthase: dxs (CA51_07250).
* [Enzyme]-cysteine + L-Cysteine => [Enzyme]-S-sulfanylcysteine. [Enzyme]-cysteine + L-Cysteine <=> [Enzyme]-S-sulfanylcysteine + L-Alanine (R07460, EC 2.8.1.7). Catalysed by cysteine desulfurase: iscS_1 (CA51_12570), iscS_2 (CA51_22300), nifS (CA51_53000).
